Phospholipid metabolism in Streptomyces angustmyceticus

Class: Lipid metabolism. Proteins placed by automatic annotation (unreviewed entries).

Member: CDP-diacylglycerol--glycerol-3-phosphate 1-phosphatidyltransferase (EC 2.7.8.5). Genes: San01_58760 (A0A5J4LST6)
  a CDP-1,2-diacyl-sn-glycerol + sn-glycerol 3-phosphate = a 1,2-diacyl-sn-glycero-3-phospho-(1'-sn-glycero-3'-phosphate) + CMP + H(+) [RHEA:12593]
Other members. Genes: San01_27510 (A0A5J4LCC6)
